Cell wall organisation > lignin > monolignol biosynthesis > Cyt-P450 hydroxylase electron supply
Durio zibethinus, MapMan bin assignment (PLAZA 5.0)

Identifier: 21.6.1.10
Parent bin: Cell wall organisation > lignin > monolignol biosynthesis
Child terms with annotated genes: Cell wall organisation > lignin > monolignol biosynthesis > Cyt-P450 hydroxylase electron supply > NADPH:cytochrome P450 reductase (CPR) (5)

Cell wall organisation > lignin > monolignol biosynthesis > Cyt-P450 hydroxylase electron supply > NADPH:cytochrome P450 reductase (CPR) (5):
Duzib093G0120, Duzib150G1377, Duzib170G0377, Duzib041G0510, Duzib168G0135
